Disease: Vitelliform Macular Dystrophy 2
Species: Mus musculus
Database: Rat Genome Database disease ontology annotations
Identifier: DOID:9002891
Synonyms: Best's disease; Best disease; Best macular dystrophy; Best vitelliform macular dystrophy; Best Vitelliform Macular Dystrophy, Multifocal; BMD
Parent terms: is a vitelliform macular dystrophy
Evidence codes: ISO sequence orthology

Genes annotated directly (4):
- Prph2 (peripherin 2): ISO from ClinVar PMID:11139241
- Best1 (bestrophin 1): ISO from OMIM; ISO from ClinVar PMID:10331951
- Impg1 (interphotoreceptor matrix proteoglycan 1): ISO from ClinVar PMID:25741868
- Impg2 (interphotoreceptor matrix proteoglycan 2): ISO from ClinVar PMID:25741868
